# Inositol phosphate metabolism - Methanolacinia petrolearia
KEGG pathway mpi00562
Organism: Methanolacinia petrolearia (Prokaryotes > Archaea > Methanobacteriota > Methanolacinia)
Projected from a reference pathway through KEGG orthologs, so not all of it need apply to this organism.
Class: Metabolism > Carbohydrate metabolism

Reactions:
1D-myo-Inositol 3-phosphate => myo-Inositol. 1D-myo-Inositol 3-phosphate + H2O <=> myo-Inositol + Orthophosphate (R01187, EC 3.1.3.25). Catalysed by myo-inositol-1(or 4)-monophosphatase: Mpet_1245.
Inositol 1-phosphate => myo-Inositol. Inositol 1-phosphate + H2O <=> myo-Inositol + Orthophosphate (R01185, EC 3.1.3.25). Catalysed by myo-inositol-1(or 4)-monophosphatase: Mpet_1245.
Glycerone phosphate => D-Glyceraldehyde 3-phosphate. D-Glyceraldehyde 3-phosphate <=> Glycerone phosphate (R01015, EC 5.3.1.1). Catalysed by triosephosphate isomerase (TIM): Mpet_2088.
myo-Inositol 4-phosphate => myo-Inositol. myo-Inositol 4-phosphate + H2O <=> myo-Inositol + Orthophosphate (R01186, EC 3.1.3.25). Catalysed by myo-inositol-1(or 4)-monophosphatase: Mpet_1245.
